Organism: Aspergillus chevalieri. Proteins placed by automatic annotation (unreviewed entries).

Sub-pathway: (S)-malate from isocitrate
Step 2 of 2: malate synthase (EC 2.3.3.9). Genes: ACHE_50049S (A0A7R7ZPM7)
  glyoxylate + acetyl-CoA + H2O = (S)-malate + CoA + H(+) [RHEA:18181]

Pathway: glyoxylate cycle (carbohydrate metabolism) in Aspergillus chevalieri.
